Organism: Shimia gijangensis. Proteins placed by automatic annotation (unreviewed entries).

Sub-pathway: (R)-lactate from methylglyoxal
Step 2 of 2: hydroxyacylglutathione hydrolase (EC 3.1.2.6). Genes: gloB (SAMN05444000_102119, A0A1M6CQA6)
  an S-(2-hydroxyacyl)glutathione + H2O = a 2-hydroxy carboxylate + glutathione + H(+) [RHEA:21864]

Pathway: methylglyoxal degradation (secondary metabolite metabolism) in Shimia gijangensis.
